One subsystem of EMBL GEMs Labrenzia alexandrii DFL 11, a genome-scale metabolic model of Labrenzia alexandrii DFL 11: 47 reactions and 38 genes.
The model file names no subsystems; reactions are grouped by the subsystem or pathway that their identifiers have in BiGG, VMH, KEGG or MetaCyc, so a group may be only a fragment of its pathway.

- Calcium [cytosol] + H+ [periplasm] => H+ [cytosol] + Calcium [periplasm]. Calcium (Ca+2) transport out via proton antiport (periplasm), encoded by WP_008195626.1.
- Calcium [cytosol] + Sodium [periplasm] <=> Sodium [cytosol] + Calcium [periplasm]. Calcium / sodium antiporter (1:1), encoded by WP_050776097.1.
- H+ [cytosol] + 2 Chloride [periplasm] => 2 Chloride [cytosol] + H+ [periplasm]. Chloride transport out via proton antiport (2:1) (periplasm), encoded by WP_008190457.1 or WP_008197097.1.
- 4 Cu+ + 4 H+ + O2 => 4 Cu2+ + 2 H2O in the periplasm. Cuprous Oxidase (Cu+1) (EC 1.16.3), encoded by WP_008195019.1 or WP_040451948.1.
- Cu2+ [periplasm] => Cu2+ [cytosol]. Copper transport in via permease (no H+), no gene assigned.
- ATP [cytosol] + Cu2+ [cytosol] + H2O [cytosol] => ADP [cytosol] + H+ [cytosol] + Phosphate [cytosol] + Cu2+ [periplasm]. Copper (Cu+2) ABC transporter (periplasm) (EC 3.6.3.4), encoded by WP_008189812.1 or WP_081450442.1.
- Reduced FMN + Isethionic acid + O2 => FMN + Glycolaldehyde + H+ + H2O + Sulfite in the cytosol. FMNH2-dependent monooxygenase (EC 1.14.14.5), encoded by WP_008194466.1.
- Reduced FMN + Methanesulfonate + O2 => Formaldehyde + FMN + H+ + H2O + Sulfite in the cytosol. FMNH2-dependent monooxygenase (methanesulfonate) (EC 1.14.14.5), encoded by WP_008194466.1.
- Ethanesulfonate + Reduced FMN + O2 => Acetaldehyde + FMN + H+ + H2O + Sulfite in the cytosol. FMNH2-dependent monooxygenase (ethanesulfonate), encoded by WP_008194466.1.
- Butanesulfonate + Reduced FMN + O2 => Butanal + FMN + H+ + H2O + Sulfite in the cytosol. FMNH2-dependent monooxygenase (butanesulfonate) (EC 1.14.14.5), encoded by WP_008194466.1.
- Reduced FMN + O2 + Sulfoacetate => FMN + Glyoxylate + H+ + H2O + Sulfite in the cytosol. FMNH2-dependent monooxygenase (sulfoacetate), encoded by WP_008194466.1.
- ATP [cytosol] + H2O [cytosol] + Fe-enterobactin [periplasm] => ADP [cytosol] + Fe-enterobactin [cytosol] + H+ [cytosol] + Phosphate [cytosol]. Fe-enterobactin transport via ABC system (periplasm) (EC 3.6.3.34), no gene assigned.
- Flavin adenine dinucleotide reduced + 2 Fe-enterobactin => 2 Enterochelin + Flavin adenine dinucleotide oxidized + 2 Fe2+ + 2 H+ in the cytosol. Fe-enterobactin reduction (Fe(III)-unloading), no gene assigned.
- Fe2+ [cytosol] + H+ [periplasm] => H+ [cytosol] + Fe2+ [periplasm]. Iron (Fe+2) transport out via proton antiport (periplasm), encoded by WP_008191231.1.
- ATP [cytosol] + H2O [cytosol] + Fe2+ [periplasm] => ADP [cytosol] + Fe2+ [cytosol] + H+ [cytosol] + Phosphate [cytosol]. Iron (II) transport via ABC system (periplasm), encoded by WP_008191373.1 or WP_008195791.1.
- 4 Fe2+ + 4 H+ + O2 => 4 Fe3+ + 2 H2O in the periplasm. Ferroxidase (EC 1.16.3.1), encoded by WP_008195019.1 or WP_040451948.1.
- ATP [cytosol] + H2O [cytosol] + Fe3+ [periplasm] => ADP [cytosol] + Fe3+ [cytosol] + H+ [cytosol] + Phosphate [cytosol]. Iron (III) transport via ABC system (periplasm to cytoplasm) (EC 3.6.3.30), encoded by WP_008192274.1 and WP_008193732.1 and WP_050776040.1.
- Enterochelin [periplasm] + H+ [periplasm] => H+ [cytosol] + Enterochelin [extracellular space]. Enterochelin transport (secretion periplasm), encoded by WP_040450575.1.
- ATP [cytosol] + H2O [cytosol] + Hg2+ [cytosol] => ADP [cytosol] + H+ [cytosol] + Phosphate [cytosol] + Hg2+ [periplasm]. Mercury (Hg+2) ABC transporter (periplasm), encoded by WP_081450442.1.
- Hg2+ [cytosol] + H+ [periplasm] => H+ [cytosol] + Hg2+ [periplasm]. Mercury (Hg+2) transport out via proton antiport (periplasm), encoded by WP_008191231.1.
- Magnesium [periplasm] => Magnesium [cytosol]. Magnesium (+2) transport in via diffusion, encoded by WP_008191436.1.
- ATP [cytosol] + H2O [cytosol] + Magnesium [periplasm] => ADP [cytosol] + H+ [cytosol] + Magnesium [cytosol] + Phosphate [cytosol]. Magnesium (Mg+2) ABC transporter (ubtake, periplasm) (EC 3.6.3.2), encoded by WP_008192366.1.
- ATP [cytosol] + H2O [cytosol] + Molybdate [periplasm] => ADP [cytosol] + H+ [cytosol] + Molybdate [cytosol] + Phosphate [cytosol]. Molybdate transport via ABC system (periplasm) (EC 3.6.3.29), encoded by WP_008188654.1 and WP_008194937.1 and WP_081450629.1.
- Sodium [cytosol] + H+ [periplasm] => H+ [cytosol] + Sodium [periplasm]. Sodium transport out via proton antiport (cytoplasm to periplasm), encoded by WP_008192956.1 or WP_008194570.1 or WP_008195626.1.
- Ammonium [periplasm] <=> Ammonium [cytosol]. Ammonia reversible transport (periplasm), spontaneous (no gene).
- H+ [periplasm] + Nitrite [periplasm] <=> H+ [cytosol] + Nitrite [cytosol]. Nitrite transport in via proton symport, reversible (periplasm), encoded by WP_008189079.1.
- O2 [periplasm] <=> O2 [cytosol]. O2 transport via diffusion (periplasm), spontaneous (no gene).
- ATP [cytosol] + H2O [cytosol] + Salmochelin-S4-Fe-III [periplasm] => ADP [cytosol] + H+ [cytosol] + Phosphate [cytosol] + Salmochelin-S4-Fe-III [cytosol]. Salmochelin S4 Fe III transport via ABC system periplasm, no gene assigned.
- Flavin adenine dinucleotide reduced + 2 Salmochelin-S4-Fe-III => Flavin adenine dinucleotide oxidized + 2 Fe2+ + 2 H+ + 2 Salmochelin-S4 in the cytosol. Salmochelin S4 Fe III reduction Fe III unloading, no gene assigned.
- H+ [periplasm] + Salmochelin-S4 [periplasm] => H+ [cytosol] + Salmochelin-S4 [extracellular space]. Salmochelin S4 transport secretion periplasm, no gene assigned.
- ATP [cytosol] + H2O [cytosol] + Sulfate [periplasm] => ADP [cytosol] + H+ [cytosol] + Phosphate [cytosol] + Sulfate [cytosol]. Sulfate transport via ABC system (periplasm) (EC 3.6.3.25), encoded by WP_008188654.1 and WP_008194937.1 and WP_081450629.1.
- ATP [cytosol] + Cadmium [cytosol] + H2O [cytosol] => ADP [cytosol] + H+ [cytosol] + Phosphate [cytosol] + Cadmium [periplasm]. Cadmium (Cd+2) ABC transporter (periplasm) (EC 3.6.3.46), encoded by WP_081450442.1.
- Cadmium [periplasm] => Cadmium [cytosol]. Cadmium (+2) transport in via permease (no H+), no gene assigned.
- Cadmium [cytosol] + H+ [periplasm] => H+ [cytosol] + Cadmium [periplasm]. Cadmium (Cd+2) transport out via proton antiport (periplasm), encoded by WP_008191231.1 or WP_040450261.1 or WP_040451337.1.
- ATP [cytosol] + Co2+ [cytosol] + H2O [cytosol] => ADP [cytosol] + H+ [cytosol] + Phosphate [cytosol] + Co2+ [periplasm]. Cobalt (Co+2) ABC transporter (periplasm), encoded by WP_081450442.1.
- Co2+ [periplasm] => Co2+ [cytosol]. Cobalt transport in via permease (no H+), encoded by WP_008191436.1.
- Co2+ [cytosol] + H+ [periplasm] => H+ [cytosol] + Co2+ [periplasm]. Cobalt (Co+2) transport out via proton antiport (periplasm), encoded by WP_008191231.1 or WP_040450261.1 or WP_040451337.1.
- H+ [periplasm] + Potassium [periplasm] => H+ [cytosol] + Potassium [cytosol]. Potassium transport in via proton symport (periplasm), encoded by WP_040450475.1 or (WP_008192452.1 and WP_040450475.1).
- Potassium [cytosol] + H+ [periplasm] => H+ [cytosol] + Potassium [periplasm]. Potassium transport out via proton antiport (periplasm), encoded by WP_008192363.1 or WP_008192538.1 or WP_008193147.1 or WP_008194570.1 or WP_008195626.1.
- Mn2+ [cytosol] + H+ [periplasm] => H+ [cytosol] + Mn2+ [periplasm]. Manganese (Mn+2) transport out via proton antiport (periplasm), encoded by WP_008191231.1 or WP_040450261.1 or WP_040451337.1.
- ATP [cytosol] + H2O [cytosol] + Mn2+ [periplasm] => ADP [cytosol] + H+ [cytosol] + Mn2+ [cytosol] + Phosphate [cytosol]. Manganese Mn2 transport via ABC system periplasm (EC 3.6.3.35), encoded by WP_008194156.1 and WP_008195243.1 and WP_040452506.1 and WP_081450500.1.
- ATP [cytosol] + H2O [cytosol] + Nickel [cytosol] => ADP [cytosol] + H+ [cytosol] + Phosphate [cytosol] + Nickel [periplasm]. Nickle (Ni+2) ABC transporter (periplasm) (EC 3.6.3.24), encoded by WP_081450442.1.
- Nickel [periplasm] => Nickel [cytosol]. Nickel (+2) transport in via permease (no H+), encoded by WP_008191436.1.
- Nickel [cytosol] + H+ [periplasm] => H+ [cytosol] + Nickel [periplasm]. Nickle (Ni+2) transport out via proton antiport (periplasm), encoded by WP_008191231.1 or WP_040450261.1 or WP_040451337.1.
- ATP [cytosol] + H2O [cytosol] + Zinc [cytosol] => ADP [cytosol] + H+ [cytosol] + Phosphate [cytosol] + Zinc [periplasm]. Zinc (Zn+2) ABC transporter, efflux (periplasm) (EC 3.6.3.5), encoded by WP_081450442.1.
- ATP [cytosol] + H2O [cytosol] + Zinc [periplasm] => ADP [cytosol] + H+ [cytosol] + Phosphate [cytosol] + Zinc [cytosol]. Zinc (Zn+2) transport via ABC system (periplasm) (EC 3.6.3.5), encoded by WP_008189782.1 and WP_008190467.1 and WP_008196428.1.
- Zinc [cytosol] + H+ [periplasm] => H+ [cytosol] + Zinc [periplasm]. Zinc (Zn+2) transport out via proton antiport (periplasm), encoded by WP_008191231.1 or WP_040450261.1 or WP_040451337.1.

Genes: WP_008195626.1, WP_050776097.1, WP_081450442.1, WP_008191231.1, WP_040450261.1, WP_040451337.1, WP_008190457.1, WP_008197097.1, WP_008191436.1, WP_008195019.1, WP_040451948.1, WP_008189812.1, WP_008194466.1, WP_008191373.1, WP_008195791.1, WP_008192274.1, WP_008193732.1, WP_050776040.1, WP_040450575.1, WP_040450475.1, WP_008192452.1, WP_008192363.1, WP_008192538.1, WP_008193147.1, WP_008194570.1, WP_008192366.1, WP_008194156.1, WP_008195243.1, WP_040452506.1, WP_081450500.1, WP_008188654.1, WP_008194937.1, WP_081450629.1, WP_008192956.1, WP_008189079.1, WP_008189782.1, WP_008190467.1, WP_008196428.1

Subsystem: Inorganic Ion Transport and Metabolism